Organism: Mus musculus (translated from human by orthology)
Evidence: text mining, prediction, high-throughput screens or automatic expansion of pathway diagrams; not curated as such by hand

Text-mined or predicted regulation:
E2f4 (Transcription factor E2F4) regulates transcription of [this gene product] [PAZAR, DoRothEA confidence D; PMID 21247883]
Transcription factors without a cited paper, each regulates transcription of [this gene product]: Adnp, Srebf1, Tgif2 [ReMap, DoRothEA confidence D]; Atf3, Nfe2, Usf1, Usf2 [ENCODE-proximal]; Ctcf, Egr1, Ets1, Fos, Foxa1, Foxp1, Prdm14, Sox2, Stat1, Tfap2c, Vdr, Znf263 [PAZAR, DoRothEA confidence D]; Gata2 [HOCOMOCO, PAZAR, DoRothEA confidence C]; Mitf [ARACNe-GTEx, PAZAR, DoRothEA confidence D]

Target: Rragc
Identifier: Q99K70
Protein name: Ras-related GTP-binding protein C